One subsystem of EMBL GEMs Rhodovulum sulfidophilum DSM 1374, a genome-scale metabolic model of Rhodovulum sulfidophilum DSM 1374: 25 reactions and 14 genes.
The model file names no subsystems; reactions are grouped by the subsystem or pathway that their identifiers have in BiGG, VMH, KEGG or MetaCyc, so a group may be only a fragment of its pathway.

- Acetoacetate [extracellular space] + H+ [extracellular space] <=> Acetoacetate [cytosol] + H+ [cytosol]. Acetoacetate transport via proton symport, encoded by A6W98_RS17065.
- Acetaldehyde [extracellular space] <=> Acetaldehyde [cytosol]. Acetaldehyde reversible transport, spontaneous (no gene).
- 2-Oxoglutarate [cytosol] + L-Malate [extracellular space] <=> L-Malate [cytosol] + 2-Oxoglutarate [extracellular space]. Alpha ketoglutaratemalate transporter, encoded by WP_042465309.1.
- L-Alanine [extracellular space] + H+ [extracellular space] <=> L-Alanine [cytosol] + H+ [cytosol]. L alanine reversible transport via proton symport, encoded by A6W98_RS09415.
- L-Alanine [extracellular space] + Sodium [extracellular space] => L-Alanine [cytosol] + Sodium [cytosol]. Alanine-Sodium symporter, encoded by A6W98_RS17180.
- L-Arginine [extracellular space] <=> L-Arginine [cytosol]. ARGtiDF, encoded by A6W98_RS04040.
- Butyrate (n-C4:0) [extracellular space] + H+ [extracellular space] <=> Butyrate (n-C4:0) [cytosol] + H+ [cytosol]. Butyrate transport via proton symport, reversible, encoded by A6W98_RS17065.
- Benzoate [extracellular space] <=> Benzoate [cytosol]. Benzoate transport (diffusion), spontaneous (no gene).
- CO2 [extracellular space] <=> CO2 [cytosol]. CO2 transporter via diffusion, spontaneous (no gene).
- ATP [cytosol] + H2O [cytosol] + Deoxyribose [extracellular space] => ADP [cytosol] + H+ [cytosol] + Phosphate [cytosol] + Deoxyribose [cytosol]. Deoxyribose transport via ABC system, no gene assigned.
- Glycine [extracellular space] + H+ [extracellular space] <=> Glycine [cytosol] + H+ [cytosol]. Glycine reversible transport via proton symport, encoded by A6W98_RS09415.
- H2O [extracellular space] <=> H2O [cytosol]. H2O transport via diffusion, spontaneous (no gene).
- Hydrogen sulfide [extracellular space] <=> Hydrogen sulfide [cytosol]. H2St, spontaneous (no gene).
- H+ [extracellular space] + Potassium [extracellular space] => H+ [cytosol] + Potassium [cytosol]. Potassium reversible transport  via proton symport, encoded by A6W98_RS16020 or WP_042463428.1 or A6W98_RS17330 or (A6W98_RS16690 and WP_042463428.1).
- H+ [extracellular space] + Lactose [extracellular space] <=> H+ [cytosol] + Lactose [cytosol]. Lactose transport via proton symport, no gene assigned.
- L-Lysine [extracellular space] <=> L-Lysine [cytosol]. LYStiDF, encoded by A6W98_RS04040.
- Ammonium [extracellular space] <=> Ammonium [cytosol]. Ammonia reversible transport, encoded by A6W98_RS02645 (can also be spontaneous).
- H2O [cytosol] + NMN [extracellular space] => H+ [cytosol] + Nicotinamide [cytosol] + Alpha-D-Ribose 5-phosphate [cytosol]. NMN transport via NMN glycohydrolase (EC 3.2.2.14), no gene assigned.
- O2 [extracellular space] <=> O2 [cytosol]. O2 transport  diffusion, spontaneous (no gene).
- Ornithine [extracellular space] <=> Ornithine [cytosol]. Ornithine transport via diffusion, encoded by A6W98_RS04040.
- H+ [extracellular space] + Phosphate [extracellular space] <=> H+ [cytosol] + Phosphate [cytosol]. Phosphate reversible transport via symport, encoded by A6W98_RS00330.
- H+ [extracellular space] + L-Proline [extracellular space] <=> H+ [cytosol] + L-Proline [cytosol]. L proline reversible transport via proton symport, encoded by WP_042458217.1.
- Sodium [extracellular space] + L-Proline [extracellular space] => Sodium [cytosol] + L-Proline [cytosol]. Na+/Proline-L symporter, encoded by WP_042458217.1.
- 2 Sodium [extracellular space] + Sulfate [extracellular space] => 2 Sodium [cytosol] + Sulfate [cytosol]. SO4t4 2, encoded by A6W98_RS05985.
- Spermidine [cytosol] + H+ [extracellular space] => H+ [cytosol] + Spermidine [extracellular space]. Spermidine transport out via proton antiport, encoded by A6W98_RS17025.

Subsystem: Transport, extracellular